Protein homeostasis > ubiquitin-proteasome system > membrane-associated protein degradation > ER-associated protein degradation (ERAD) > substrate processing > deglycosylating peptide:N-glycanase (PNG1)
Zea mays, MapMan bin assignment (PLAZA 5.0)

Identifier: 19.2.4.2.3.4
Parent bin: Protein homeostasis > ubiquitin-proteasome system > membrane-associated protein degradation > ER-associated protein degradation (ERAD) > substrate processing

Genes assigned to this bin (1):
- LOC100304380 (uncharacterized LOC100304380)
